Organism: Citrus clementina
Source: MapMan bin assignment (PLAZA 5.0)

Enzyme MurA (2):
Ciclev10023335m.g, LOC18046786

Enzyme MurB (1):
- LOC18038132 (UDP-N-acetylenolpyruvoylglucosamine reductase)

MapMan bin: Cell cycle organisation > organelle division > plastid division > peptidoglycan system > UDP-N-acetylmuramic acid formation
Identifier: 13.6.1.8.1
Parent bin: Cell cycle organisation > organelle division > plastid division > peptidoglycan system
Child terms with annotated genes: Cell cycle organisation > organelle division > plastid division > peptidoglycan system > UDP-N-acetylmuramic acid formation > enzyme MurA (2); Cell cycle organisation > organelle division > plastid division > peptidoglycan system > UDP-N-acetylmuramic acid formation > enzyme MurB (1)
